Steroid degradation - Winslowiella toletana
KEGG pathway eto00984
Organism: Winslowiella toletana (Prokaryotes > Bacteria > Enterobacteria > Winslowiella)
Projected from a reference pathway through KEGG orthologs, so not all of it need apply to this organism.
Class: Metabolism > Xenobiotics biodegradation and metabolism

[Reactions]
3-[(3aS,4S,5R,7aS)-5-Hydroxy-7a-methyl-1-oxooctahydro-1H-inden-4-yl]-3-oxopropanoyl-CoA => Acetyl-CoA + (3aS,4S,5R,7aS)-5-Hydroxy-7a-methyl-1-oxooctahydro-1H-indene-4-carboxyl-CoA. 3-[(3aS,4S,5R,7aS)-5-Hydroxy-7a-methyl-1-oxooctahydro-1H-inden-4-yl]-3-oxopropanoyl-CoA + CoA <=> (3aS,4S,5R,7aS)-5-Hydroxy-7a-methyl-1-oxooctahydro-1H-indene-4-carboxyl-CoA + Acetyl-CoA (R13479, EC 2.3.1.16). Catalysed by acetyl-CoA acyltransferase: fadI (RIN69_15830), fadA (RIN69_21130).
9-Carboxy-6-methyl-3,7-dioxononanoyl-CoA => Acetyl-CoA + 7-Carboxy-4-methyl-5-oxoheptanoyl-CoA. 9-Carboxy-6-methyl-3,7-dioxononanoyl-CoA + CoA <=> 7-Carboxy-4-methyl-5-oxoheptanoyl-CoA + Acetyl-CoA (R13483, EC 2.3.1.16). Catalysed by acetyl-CoA acyltransferase: fadI, fadA.
3,24-Dioxocholest-4-en-26-oyl-CoA => Propanoyl-CoA + 3-Oxochol-4-en-24-oyl-CoA. 3,24-Dioxocholest-4-en-26-oyl-CoA + CoA <=> 3-Oxochol-4-en-24-oyl-CoA + Propanoyl-CoA (R13467, EC 2.3.1.16). Catalysed by acetyl-CoA acyltransferase: fadI, fadA.
3,22-Dioxochol-4-en-24-oyl-CoA => Acetyl-CoA + 3-Oxopregnene-20-carboxyl-CoA. 3,22-Dioxochol-4-en-24-oyl-CoA + CoA <=> 3-Oxopregnene-20-carboxyl-CoA + Acetyl-CoA (R13471, EC 2.3.1.16). Catalysed by acetyl-CoA acyltransferase: fadI, fadA.
